L-phenylalanine biosynthesis in Arenimonas terrae

Class: Amino-acid biosynthesis. Proteins placed by automatic annotation (unreviewed entries).

Sub-pathway: phenylpyruvate from prephenate
Step 1 of 1: prephenate dehydratase (EC 4.2.1.51); chorismate mutase (EC 5.4.99.5). Genes: pheA (E1B00_02195, A0A5C4RUD1)
  prephenate + H(+) = 3-phenylpyruvate + CO2 + H2O [RHEA:21648]
  chorismate = prephenate [RHEA:13897]
